One subsystem of EMBL GEMs Haematobacter massiliensis CCUG 47968, a genome-scale metabolic model of Haematobacter massiliensis CCUG 47968: 7 reactions and 6 genes.
The model file names no subsystems; reactions are grouped by the subsystem or pathway that their identifiers have in BiGG, VMH, KEGG or MetaCyc, so a group may be only a fragment of its pathway.

reaction | equation | compartment | EC | gene rule | PMID
3  nucleotidase  3  AMP | H2O + 3'-AMP → Adenosine + Phosphate | cytosol | 3.1.3.6 | WP_035709581.1 | -
3  nucleotidase  3  UMP | H2O + 3'-UMP → Phosphate + Uridine | cytosol | 3.1.3.6 | WP_035709581.1 | -
3  nucleotidase  3  cMP | H2O + 3'-cmp → Cytidine + Phosphate | cytosol | 3.1.3.6 | WP_035709581.1 | -
3  nucleotidase  guanosine 3  phosphate | H2O + 3'-GMP → Guanosine + Phosphate | cytosol | 3.1.3.6 | WP_035709581.1 | -
Phosphoribosylformylglycinamidine synthase | ATP + N2-Formyl-N1-(5-phospho-D-ribosyl)glycinamide + L-Glutamine + H2O → ADP + 2-(Formamido)-N1-(5-phospho-D-ribosyl)acetamidine + L-Glutamate + 2 H+ + Phosphate | cytosol | 6.3.5.3 | WP_035705609.1 and WP_035705615.1 and WP_035713125.1 | -
Phosphoribosylaminoimidazole synthetase | ATP + 2-(Formamido)-N1-(5-phospho-D-ribosyl)acetamidine → ADP + 5-amino-1-(5-phospho-D-ribosyl)imidazole + H+ + Phosphate | cytosol | 6.3.3.1 | WP_035707977.1 | -
Uricase | 2 H2O + O2 + Urate → Allantoin + CO2 + Hydrogen peroxide | cytosol | 1.7.3.3 | WP_035707308.1 | -

Subsystem: Nucleotides and nucleic acids